Pyrimidine metabolism in unclassified Selenomonadaceae (metagenomic species pangenome msp_1613)
Subsystem of Gut microbiome atlas model msp_1613, a genome-scale metabolic model of unclassified Selenomonadaceae (metagenomic species pangenome msp_1613). It holds 49 reactions.
The model file names no subsystems; reactions are grouped by the subsystem or pathway that their identifiers have in BiGG, VMH, KEGG or MetaCyc, so a group may be only a fragment of its pathway.

1. rxn00107, EC 2.7.4.6
   ATP + 2'-Deoxy-5-hydroxymethylcytidine-5'-diphosphate <-> ADP + 2'-Deoxy-5-hydroxymethylcytidine-5'-triphosphate  (cytosol)

2. ATP:nucleoside-diphosphate phosphatransferase, EC 2.7.4.6
   ATP + UDP <-> ADP + UTP  (cytosol)

3. UTP:cytidine 5'-phosphotransferase, EC 2.7.1.48
   UTP + Cytidine -> UDP + CMP  (cytosol)

4. UTP:ammonia ligase(ADP-forming), EC 6.3.4.2
   ATP + NH3 + UTP <-> ADP + Phosphate + CTP + 2 H+  (cytosol)

5. ATP:nucleoside-diphosphate phosphatransferase, EC 2.7.4.6
   ATP + CDP <-> ADP + CTP  (cytosol)

6. UTP:ammonia ligase(ADP-forming), EC 6.3.4.2
   H2O + ATP + L-Glutamine + UTP -> ADP + Phosphate + L-Glutamate + CTP + 2 H+  (cytosol)

7. UTP:uridine 5'-phosphotransferase, EC 2.7.1.48
   UTP + Uridine -> UDP + UMP  (cytosol)

8. ATP:nucleoside-phosphate phosphotransferase, EC 2.7.4.4, 2.7.4.14, 2.7.4.22, 2.7.4.-
   ATP + UMP <-> ADP + UDP  (cytosol)

9. Uridine 5'-monophosphate phosphohydrolase, EC 3.1.3.5, 3.1.3.5
   H2O + UMP -> Phosphate + H+ + Uridine  (cytosol)

10. ATP:uridine 5'-phosphotransferase, EC 2.7.1.48
   ATP + Uridine -> ADP + UMP  (cytosol)

11. Orotidine-5'-phosphate carboxy-lyase, EC 4.1.1.23
   H+ + Orotidylic acid <-> CO2 + UMP  (cytosol)

12. GTP:uridine 5'-phosphotransferase, EC 2.7.1.48
   GTP + Uridine -> GDP + UMP  (cytosol)

13. ITP:uridine 5'-phosphotransferase, EC 2.7.1.48
   ITP + Uridine -> IDP + UMP  (cytosol)

14. Uridine:orthophosphate ribosyltransferase, EC 2.4.2.2, 2.4.2.3
   Phosphate + H+ + Uridine <-> Uracil + Ribose 1-phosphate  (cytosol)

15. UMP:pyrophosphate phosphoribosyltransferase, EC 2.4.2.9
   Uracil + PRPP -> PPi + UMP  (cytosol)

16. 5,6-Dihydrouracil:NAD+ oxidoreductase, EC 1.3.1.1
   NADH + H+ + Uracil -> NAD + Hydrouracil  (cytosol)

17. deoxyuridine:orthophosphate 2-deoxy-D-ribosyltransferase, EC 2.4.2.1, 2.4.2.4, 2.4.2.23, 2.4.2.2
   Phosphate + H+ + Deoxyuridine <-> Uracil + deoxyribose-1-phosphate  (cytosol)

18. dGTP:uridine 5'-phosphotransferase, EC 2.7.1.48
   dGTP + Uridine -> UMP + dGDP  (cytosol)

19. dUTP:uridine 5'-phosphotransferase, EC 2.7.1.48
   Uridine + dUTP -> UMP + dUDP  (cytosol)

20. ATP:dTMP phosphotransferase, EC 2.7.4.4, 2.7.4.9
   ATP + dUMP <-> ADP + dUDP  (cytosol)

21. ATP:nucleoside-diphosphate phosphatransferase, EC 2.7.4.6
   ATP + dUDP <-> ADP + dUTP  (cytosol)

22. dUTP nucleotidohydrolase, EC 3.6.1.19, 3.6.1.23
   H2O + dUTP -> PPi + dUMP  (cytosol)

23. 5'-nucleotidase (dUMP), EC 3.1.3.5, 3.1.3.5
   H2O + dUMP -> Phosphate + H+ + Deoxyuridine  (cytosol)

24. ATP:deoxyuridine 5'-phosphotransferase, EC 2.7.1.21
   ATP + Deoxyuridine -> ADP + dUMP  (cytosol)

25. dUTP:cytidine 5'-phosphotransferase, EC 2.7.1.48
   dUTP + Cytidine -> CMP + dUDP  (cytosol)

26. Ribonucleotide reductase: UTP, EC 1.17.4.2
   UTP + trdrd -> H2O + dUTP + trdox  (cytosol)

27. Cytidine-5'-monophosphate phosphohydrolase, EC 3.1.3.5, 3.1.3.5
   H2O + CMP -> Phosphate + H+ + Cytidine  (cytosol)

28. ATP:cytidine 5'-phosphotransferase, EC 2.7.1.48
   ATP + Cytidine -> ADP + CMP  (cytosol)

29. GTP:cytidine 5'-phosphotransferase, EC 2.7.1.48
   GTP + Cytidine -> GDP + CMP  (cytosol)

30. ITP:cytidine 5'-phosphotransferase, EC 2.7.1.48
   ITP + Cytidine -> CMP + IDP  (cytosol)

31. Cytidine aminohydrolase, EC 3.5.4.5
   H2O + H+ + Cytidine -> NH3 + Uridine  (cytosol)

32. dGTP:cytidine 5'-phosphotransferase, EC 2.7.1.48
   dGTP + Cytidine -> CMP + dGDP  (cytosol)

33. ATP:CMP phosphotransferase, EC 2.7.4.14
   ATP + CMP <-> ADP + CDP  (cytosol)

34. Carbon-dioxide:L-glutamine amido-ligase (ADP-forming,, EC 6.3.5.5
   H2O + 2 ATP + L-Glutamine + H2CO3 -> 2 ADP + Phosphate + L-Glutamate + H+ + Carbamoylphosphate  (cytosol)

35. Carbamoyl-phosphate:L-aspartate carbamoyltransferase, EC 2.1.3.2
   L-Aspartate + Carbamoylphosphate -> Phosphate + 2 H+ + N-Carbamoyl-L-aspartate  (cytosol)

36. (S)-Dihydroorotate amidohydrolase, EC 3.5.2.3
   H2O + S-Dihydroorotate <-> H+ + N-Carbamoyl-L-aspartate  (cytosol)

37. N-Carbamoyl-beta-alanine amidohydrolase, EC 3.5.1.6
   H2O + 2 H+ + 3-Ureidopropanoate -> CO2 + NH3 + beta-Alanine  (cytosol)

38. Cytosine aminohydrolase, EC 3.5.4.1
   H2O + H+ + Cytosine -> NH3 + Uracil  (cytosol)

39. 5-Methylcytosine aminohydrolase, EC 3.5.4.1
   H2O + H+ + 5-Methylcytosine -> NH3 + Thymine  (cytosol)

40. 5,6-Dihydrothymine:NAD+ oxidoreductase, EC 1.3.1.1
   NADH + H+ + Thymine -> NAD + Dihydrothymine  (cytosol)

41. (S)-Dihydroorotate:(acceptor) oxidoreductase, EC 1.3.1.14, 1.3.99.11, 1.3.3.2
   NADH + H+ + Orotate -> NAD + S-Dihydroorotate  (cytosol)

42. Orotidine-5'-phosphate:pyrophosphate phosphoribosyltransferase, EC 2.4.2.10
   PRPP + Orotate -> PPi + Orotidylic acid  (cytosol)

43. ATP:dTMP phosphotransferase, EC 2.7.4.12, 2.7.4.9
   ATP + dTMP <-> ADP + dTDP  (cytosol)

44. Deoxycytidine aminohydrolase, EC 3.5.4.14, 3.5.4.5
   H2O + H+ + Deoxycytidine -> NH3 + Deoxyuridine  (cytosol)

45. 2',3'-Cyclic UMP 3'-nucleotidohydrolase, EC 3.1.4.16
   H2O + 2',3'-Cyclic UMP -> 3'-UMP  (cytosol)

46. Uridine 3'-monophosphate phosphohydrolase, EC 3.1.3.6
   H2O + 3'-UMP -> Phosphate + H+ + Uridine  (cytosol)

47. 2',3'-Cyclic CMP 3'-nucleotidohydrolase, EC 3.1.4.16
   H2O + 2',3'-Cyclic CMP -> 3'-CMP  (cytosol)

48. Cytidine 3'-phosphate phosphohydrolase, EC 3.1.3.6
   H2O + 3'-CMP -> Phosphate + H+ + Cytidine  (cytosol)

49. 3-Ureidoisobutyrate amidohydrolase, EC 3.5.1.6
   H2O + 2 H+ + 3-Ureidoisobutyrate -> CO2 + NH3 + 3-Aminoisobutanoate  (cytosol)